Organism: Arabidopsis thaliana
Source: PlantRegMap
Method: promoter motif matches that lie in conserved elements or pass the FunTFBS conservation filter

Targets with a functional binding site (FunTFBS) (80):
AT3G03510 AT3G13900 AT1G33925 AT1G27690 ABCG26 AT1G58120 AT5G46680 AT1G07120 AT3G60328 AT3G55650 AT2G29040 AT2G21640 AT1G11684 AT5G58000 AT3G49970 ATL1F AT3G26720 AT5G54148 AT5G51440 AT3G27880 AT5G66052 AT3G25960 CLE9 CCD7 AT2G21480
YUC8 PFS2 AT3G04440 CRF5 CYP718 AT5G60720 AT1G14640 AT5G11830 AT2G47890 AT1G26680 HAC2 AT1G74910 CYCP1;1 PERK11 AT3G03700 ABCB4 AT3G62630 AT1G61610 AT3G11380 MGP4 GATL5 AT5G37760 AT1G69630 AT5G52090 KT1
AT3G04660 CYP96A5 CRR1 AT5G46640 AT4G38710 STY46 DAZ2 AT1G18900 ROPGEF8 NAC044 AT3G15860 AT2G27730 AT4G26180 NAC049 AT1G58122 ABCA3 AT1G10220 MAP65-9 SRO4 AT2G44175 AT1G67870 PTAC16 EYE NAC13 BAM7
AT3G14395 ATMG00660 AT2G46995 MGE1 CYCD5;1

Targets with a motif in a conserved element (322):
2-Cys Prx B, ABCA8, ABCB11, ABCG3, AFP2, AOX1A, APD2, APG9, APX3, AT1G02570, AT1G03440, AT1G03640, AT1G04390, AT1G05060, AT1G06030, AT1G06330, AT1G07730, AT1G07740, AT1G08170, AT1G10800, AT1G10810, AT1G14810, AT1G16000, AT1G19690, AT1G20290,
AT1G21340, AT1G21540, AT1G23270, AT1G23520, AT1G24030, AT1G24095, AT1G25260, AT1G33110, AT1G36922, AT1G49390, AT1G51915, AT1G52315, AT1G52680, AT1G60240, AT1G62350, AT1G62490, AT1G62500, AT1G64625, AT1G67590, AT1G67900, AT1G68950, AT1G69910, AT1G70630, AT1G71780, AT1G73340,
AT1G77730, AT1G77770, AT1G77992, AT1G78010, AT1G78265, AT2G01554, AT2G01818, AT2G03250, AT2G07724, AT2G07752, AT2G07753, AT2G07761, AT2G07762, AT2G10450, AT2G15640, AT2G17360, AT2G18193, AT2G20970, AT2G22900, AT2G23270, AT2G25830, AT2G30032, AT2G31862, AT2G32600, AT2G33000,
AT2G34040, AT2G35605, AT2G36130, AT2G38790, AT2G38823, AT2G39650, AT2G40990, AT2G42930, AT2G44930, AT2G46190, AT2G46567, AT2G48121, AT3G01085, AT3G01360, AT3G01860, AT3G02840, AT3G03060, AT3G03500, AT3G05170, AT3G05193, AT3G08520, AT3G10680, AT3G11325, AT3G11415, AT3G11490,
AT3G12540, AT3G13210, AT3G16710, AT3G18620, AT3G18670, AT3G19240, AT3G21380, AT3G22850, AT3G24710, AT3G25160, AT3G27150, AT3G42570, AT3G45040, AT3G45230, AT3G48220, AT3G50400, AT3G51670, AT3G55550, AT3G57000, AT3G57900, AT3G57910, AT3G57960, AT3G58890, AT3G60410, AT3G61750,
AT3G63040, AT3G63290, AT4G02425, AT4G04980, AT4G05494, AT4G07670, AT4G08555, AT4G08895, AT4G09630, AT4G10680, AT4G13500, AT4G15420, AT4G16155, AT4G16800, AT4G18540, AT4G18920, AT4G19440, AT4G20006, AT4G20095, AT4G20790, AT4G22758, AT4G24170, AT4G24790, AT4G28025, AT4G28460,
AT4G29710, AT4G30993, AT4G33310, AT4G36230, AT4G39110, AT4G39230, AT4G39235, AT4G39530, AT4G39838, AT5G01460, AT5G02385, AT5G03460, AT5G03580, AT5G05650, AT5G06280, AT5G07890, AT5G07900, AT5G09310, AT5G09430, AT5G09570, AT5G14730, AT5G15050, AT5G15190, AT5G16720, AT5G16930,
AT5G18390, AT5G22870, AT5G23490, AT5G24080, AT5G25320, AT5G38380, AT5G38610, AT5G39230, AT5G40690, AT5G41140, AT5G42092, AT5G45700, AT5G46090, AT5G49990, AT5G56890, AT5G57960, AT5G57970, AT5G58610, AT5G60285, AT5G64950, AT5G65980, ATA27, ATB' ALPHA, ATL6, ATLIG4,
ATMG00340, ATMG00350, ATMG00570, ATMG00790, ATMG00800, ATOEP16-2, ATR1, ATSDI1, BGLU19, BHLH100, BOR5, BRX, BRXL1, CAM3, CAX6, CEP2, CI51, CLH2, CNGC7, CPK25, CRF6, CSLB01, CSY5, CYP88A3, ECA2,
EDA7, EIF4B1, ELC-Like, ERF71, ERL2, EXPA12, FCLY, FU, GALS1, GC4, GEK1, GEX1, GRP2B, GSTF4, GXM2, GXMT1, HDG7, hemf2, HIR2, IAR3, ICK1, INP1, IQD3, IRX6, IWS2,
KNAT5, LAC6, LETM1, LOG5, MBD4, MC6, MEF18, MIF3, MIND, MIR391, MIR840, MTM1, MUR3, MYB121, MYB45, MYB83, NAC010, NAC015, NAC023, NAC075, NAC103, NAP7, ndhD, NF-YB2, NTL,
NUC-L2, NUDX15, OFP17, orf107b, ORP2A, OVA4, OWL1, PAE1, pBRP2, PLDGAMMA1, PLDGAMMA3, PPa3, PRP39, psbC, PTAC9, PUB19, PUP12, RL3, RLP55, RPA1A, RPL4, RPS5B, RR17, RRP41, RTFL22,
RVE1, SNM1, SOT12, SPP2, SRF4, SRO5, SSL1, TBL31, TGA9, TIM8, TRIP-1, TRM25, TTL3, UBP11, UGT74E2, UMAMIT3, UVH1, VEL2, VSR3, WRKY19, WRKY33, XTH8

Regulon: NAC071 targets
Transcription factor gene: AT4G17980
Family: NAC
Product: NAC domain containing protein 71
